Transport, extracellular in Streptococcus mutans ERR2221174
Subsystem of AGORA2 Streptococcus mutans ERR2221174, a genome-scale metabolic model of Streptococcus mutans ERR2221174, version 2.01. It holds 140 reactions and 87 genes.

1. 4-aminobenzoic acid transport via proton symport
   4-Aminobenzoate [extracellular space] + H+ [extracellular space] -> 4-Aminobenzoate [cytosol] + H+ [cytosol]

2. Acetaldehyde Reversible Transport
   Acetaldehyde [extracellular space] <-> Acetaldehyde [cytosol]

3. N-acetylglucosamine transport via proton symport irreversible
   N-acetyl-D-glucosamine [extracellular space] + H+ [extracellular space] -> N-acetyl-D-glucosamine [cytosol] + H+ [cytosol]

4. N-Acetyl-D-glucosamine transport via PEP:Pyr PTS, EC 2.7.1.69
   N-acetyl-D-glucosamine [extracellular space] + Phosphoenolpyruvate [cytosol] -> N-acetyl-D-glucosamine 6-phosphate(2-) [cytosol] + Pyruvate [cytosol]
   Genes: unknown genes and ERR2221174.contigs.RAST.CDS.175

5. R acetoin diffusion
   (R)-Acetoin [extracellular space] <-> (R)-Acetoin [cytosol]

6. acetate transporter
   Acetate [extracellular space] <-> Acetate [cytosol]

7. adenine transport in via proton symport
   Adenine [extracellular space] + H+ [extracellular space] -> Adenine [cytosol] + H+ [cytosol]

8. L-alanyl-L-aspartate transport via ABC system
   L-alanyl-L-aspartate [extracellular space] + ATP [cytosol] + H2O [cytosol] -> ADP [cytosol] + L-alanyl-L-aspartate [cytosol] + H+ [cytosol] + phosphate [cytosol]
   Genes: ERR2221174.contigs.RAST.CDS.712 or ERR2221174.contigs.RAST.CDS.714 or ERR2221174.contigs.RAST.CDS.713 or ERR2221174.contigs.RAST.CDS.716

9. L-alanyl-L-glutamine transport via ABC system
   L-alanyl-L-glutamine [extracellular space] + ATP [cytosol] + H2O [cytosol] -> ADP [cytosol] + L-alanyl-L-glutamine [cytosol] + H+ [cytosol] + phosphate [cytosol]
   Genes: ERR2221174.contigs.RAST.CDS.712 or ERR2221174.contigs.RAST.CDS.714 or ERR2221174.contigs.RAST.CDS.713 or ERR2221174.contigs.RAST.CDS.716

10. L-alanyl-L-glutamate transport via ABC system
   L-alanyl-L-glutamate [extracellular space] + ATP [cytosol] + H2O [cytosol] -> ADP [cytosol] + L-alanyl-L-glutamate [cytosol] + H+ [cytosol] + phosphate [cytosol]
   Genes: ERR2221174.contigs.RAST.CDS.712 or ERR2221174.contigs.RAST.CDS.714 or ERR2221174.contigs.RAST.CDS.713 or ERR2221174.contigs.RAST.CDS.716

11. L-alanylglycine transport via ABC system
   L-alanylglycine [extracellular space] + ATP [cytosol] + H2O [cytosol] -> ADP [cytosol] + L-alanylglycine [cytosol] + H+ [cytosol] + phosphate [cytosol]
   Genes: ERR2221174.contigs.RAST.CDS.712 or ERR2221174.contigs.RAST.CDS.714 or ERR2221174.contigs.RAST.CDS.713 or ERR2221174.contigs.RAST.CDS.716

12. L-alanyl-L-histidine transport via ABC system
   L-alanyl-L-histidine [extracellular space] + ATP [cytosol] + H2O [cytosol] -> ADP [cytosol] + L-alanyl-L-histidine [cytosol] + H+ [cytosol] + phosphate [cytosol]
   Genes: ERR2221174.contigs.RAST.CDS.712 or ERR2221174.contigs.RAST.CDS.714 or ERR2221174.contigs.RAST.CDS.713 or ERR2221174.contigs.RAST.CDS.716

13. L-alanyl-L-leucine transport via ABC system
   L-alanyl-L-leucine [extracellular space] + ATP [cytosol] + H2O [cytosol] -> ADP [cytosol] + L-alanyl-L-leucine [cytosol] + H+ [cytosol] + phosphate [cytosol]
   Genes: ERR2221174.contigs.RAST.CDS.712 or ERR2221174.contigs.RAST.CDS.714 or ERR2221174.contigs.RAST.CDS.713 or ERR2221174.contigs.RAST.CDS.716

14. L-alanyl-L-threonine transport via ABC system
   L-alanyl-L-threonine [extracellular space] + ATP [cytosol] + H2O [cytosol] -> ADP [cytosol] + L-alanyl-L-threonine [cytosol] + H+ [cytosol] + phosphate [cytosol]
   Genes: ERR2221174.contigs.RAST.CDS.712 or ERR2221174.contigs.RAST.CDS.714 or ERR2221174.contigs.RAST.CDS.713 or ERR2221174.contigs.RAST.CDS.716

15. L-Alanine Reversible Transport via Proton Symport
   L-alanine [extracellular space] + H+ [extracellular space] <-> L-alanine [cytosol] + H+ [cytosol]

16. arbutin transport via PEP:Pyr PTS
   Arbutin [extracellular space] + Phosphoenolpyruvate [cytosol] -> Arbutin 6-phosphate [cytosol] + Pyruvate [cytosol]
   Genes: ERR2221174.contigs.RAST.CDS.1020 and ERR2221174.contigs.RAST.CDS.1020 and ERR2221174.contigs.RAST.CDS.1020 and unknown gene and ERR2221174.contigs.RAST.CDS.175

17. L-arabinose transport via ABC system, EC 3.6.3.17
   L-arabinose [extracellular space] + ATP [cytosol] + H2O [cytosol] -> ADP [cytosol] + L-arabinose [cytosol] + H+ [cytosol] + phosphate [cytosol]
   Genes: (ERR2221174.contigs.RAST.CDS.1104 and ERR2221174.contigs.RAST.CDS.1105 and ERR2221174.contigs.RAST.CDS.1103) or (ERR2221174.contigs.RAST.CDS.1101 or ERR2221174.contigs.RAST.CDS.1926)

18. L-arganine reversible transport via proton symport
   L-arginine [extracellular space] + H+ [extracellular space] <-> L-arginine [cytosol] + H+ [cytosol]

19. arsenobetaine transport in via ABC system
   Arsenobetaine [extracellular space] + ATP [cytosol] + H2O [cytosol] -> ADP [cytosol] + Arsenobetaine [cytosol] + H+ [cytosol] + phosphate [cytosol]
   Genes: ERR2221174.contigs.RAST.CDS.1701 and ERR2221174.contigs.RAST.CDS.1701 and ERR2221174.contigs.RAST.CDS.1700

20. L-aspartate reversible transport via proton symport
   L-aspartate [extracellular space] + H+ [extracellular space] <-> L-aspartate [cytosol] + H+ [cytosol]

21. Biotin transport via ABC system
   ATP [cytosol] + Biotin [extracellular space] + H2O [cytosol] -> ADP [cytosol] + Biotin [cytosol] + H+ [cytosol] + phosphate [cytosol]
   Genes: ERR2221174.contigs.RAST.CDS.218

22. butanesulfonate transport via ABC system
   ATP [cytosol] + butanesulfonate [extracellular space] + H2O [cytosol] -> ADP [cytosol] + butanesulfonate [cytosol] + H+ [cytosol] + phosphate [cytosol]
   Genes: unknown genes and ERR2221174.contigs.RAST.CDS.637

23. Benzamide transport via proton symport
   Benzamide [extracellular space] + H+ [extracellular space] <-> Benzamide [cytosol] + H+ [cytosol]

24. beta-glucuronidase reaction product export Benzoate
   benzoate [cytosol] -> benzoate [extracellular space]

25. Calcium transport via proton antiport, irreversible
   calcium(2+) [extracellular space] + H+ [cytosol] -> calcium(2+) [cytosol] + H+ [extracellular space]

26. cadmium transport out via ABC system, EC 3.6.3.3, 3.6.3.46
   ATP [cytosol] + Cadmium [cytosol] + H2O [cytosol] -> ADP [cytosol] + Cadmium [extracellular space] + H+ [cytosol] + phosphate [cytosol]
   Genes: ERR2221174.contigs.RAST.CDS.1426

27. cellobiose transport via PEPPyr PTS
   cellobiose [extracellular space] + Phosphoenolpyruvate [cytosol] -> 6-Phospho-beta-D-glucosyl-(1,4)-D-glucose [cytosol] + Pyruvate [cytosol]
   Genes: (ERR2221174.contigs.RAST.CDS.1950 and ERR2221174.contigs.RAST.CDS.1952) or ERR2221174.contigs.RAST.CDS.1954

28. L-cysteinylglycine transport via ABC system
   ATP [cytosol] + L-cysteinylglycine [extracellular space] + H2O [cytosol] -> ADP [cytosol] + L-cysteinylglycine [cytosol] + H+ [cytosol] + phosphate [cytosol]
   Genes: ERR2221174.contigs.RAST.CDS.712 or ERR2221174.contigs.RAST.CDS.714 or ERR2221174.contigs.RAST.CDS.713 or ERR2221174.contigs.RAST.CDS.716

29. choline transport via ABC system
   ATP [cytosol] + Choline [extracellular space] + H2O [cytosol] -> ADP [cytosol] + Choline [cytosol] + H+ [cytosol] + phosphate [cytosol]
   Genes: ERR2221174.contigs.RAST.CDS.1486 and ERR2221174.contigs.RAST.CDS.1484 and ERR2221174.contigs.RAST.CDS.1483 and ERR2221174.contigs.RAST.CDS.1485

30. Choline ABC transport
   ATP [cytosol] + Choline sulfate [extracellular space] + H2O [cytosol] -> ADP [cytosol] + Choline sulfate [cytosol] + H+ [cytosol] + phosphate [cytosol]
   Genes: ERR2221174.contigs.RAST.CDS.1485 and ERR2221174.contigs.RAST.CDS.1483 and ERR2221174.contigs.RAST.CDS.1486 and ERR2221174.contigs.RAST.CDS.1484

31. CO2 Transporter via Diffusion
   CO2 [extracellular space] <-> CO2 [cytosol]

32. cobalt transport in/out via permease (no H+)
   Co2+ [cytosol] <-> Co2+ [extracellular space]
   Genes: ERR2221174.contigs.RAST.CDS.963

33. L-carnitine transport via ABC system
   ATP [cytosol] + L-Carnitine [extracellular space] + H2O [cytosol] -> ADP [cytosol] + L-Carnitine [cytosol] + H+ [cytosol] + phosphate [cytosol]
   Genes: ERR2221174.contigs.RAST.CDS.1484 and ERR2221174.contigs.RAST.CDS.1486 and ERR2221174.contigs.RAST.CDS.1483 and ERR2221174.contigs.RAST.CDS.1485

34. Crotono-betaine ABC transport
   ATP [cytosol] + crotonobetaine [extracellular space] + H2O [cytosol] -> ADP [cytosol] + crotonobetaine [cytosol] + H+ [cytosol] + phosphate [cytosol]
   Genes: ERR2221174.contigs.RAST.CDS.1701 and ERR2221174.contigs.RAST.CDS.1700 and ERR2221174.contigs.RAST.CDS.1701

35. L-cysteine transport via ABC system, EC 3.6.3.21
   ATP [cytosol] + L-cysteine [extracellular space] + H2O [cytosol] -> ADP [cytosol] + L-cysteine [cytosol] + H+ [cytosol] + phosphate [cytosol]
   Genes: ERR2221174.contigs.RAST.CDS.1205 or ERR2221174.contigs.RAST.CDS.1325

36. diacetyl transport out via proton antiport
   Diacetyl [cytosol] + H+ [extracellular space] -> Diacetyl [extracellular space] + H+ [cytosol]

37. M-diaminopimelic acid ABC transport
   meso-2,6-Diaminoheptanedioate [extracellular space] + ATP [cytosol] + H2O [cytosol] -> meso-2,6-Diaminoheptanedioate [cytosol] + ADP [cytosol] + H+ [cytosol] + phosphate [cytosol]

38. ethanesulfonate transport via ABC system
   ATP [cytosol] + ethanesulfonate [extracellular space] + H2O [cytosol] -> ADP [cytosol] + ethanesulfonate [cytosol] + H+ [cytosol] + phosphate [cytosol]
   Genes: unknown gene and ERR2221174.contigs.RAST.CDS.637 and unknown gene

39. ethanol reversible transport via proton symport
   Ethanol [extracellular space] + H+ [extracellular space] <-> Ethanol [cytosol] + H+ [cytosol]

40. iron (II) transport via ABC system
   ATP [cytosol] + Fe2+ [extracellular space] + H2O [cytosol] -> ADP [cytosol] + Fe2+ [cytosol] + H+ [cytosol] + phosphate [cytosol]
   Genes: ERR2221174.contigs.RAST.CDS.560

41. iron (III) transport via ABC system, EC 3.6.3.30
   ATP [cytosol] + Fe3+ [extracellular space] + H2O [cytosol] -> ADP [cytosol] + Fe3+ [cytosol] + H+ [cytosol] + phosphate [cytosol]

42. Ferrichrome transport via ABC module
   ATP [cytosol] + Ferrichrome [extracellular space] + H2O [cytosol] -> ADP [cytosol] + Ferrichrome [cytosol] + H+ [cytosol] + phosphate [cytosol]
   Genes: unknown genes and ERR2221174.contigs.RAST.CDS.1004 and unknown gene

43. iron (III) dicitrate transport via ABC system
   ATP [cytosol] + 2 Citrate [extracellular space] + Fe3+ [extracellular space] + H2O [cytosol] -> ADP [cytosol] + 2 Citrate [cytosol] + Fe3+ [cytosol] + H+ [cytosol] + phosphate [cytosol]
   Genes: ERR2221174.contigs.RAST.CDS.1005

44. Folate transport via ECF transporter
   ATP [cytosol] + Folate [extracellular space] + H2O [cytosol] -> ADP [cytosol] + Folate [cytosol] + H+ [cytosol] + phosphate [cytosol]

45. formate transport via diffusion
   Formate [extracellular space] <-> Formate [cytosol]

46. D-fructose transport via PEP:Pyr PTS
   D-Fructose [extracellular space] + Phosphoenolpyruvate [cytosol] -> D-Fructose 1-phosphate [cytosol] + Pyruvate [cytosol]
   Genes: ERR2221174.contigs.RAST.CDS.175 and ERR2221174.contigs.RAST.CDS.824 and ERR2221174.contigs.RAST.CDS.824 and unknown gene and ERR2221174.contigs.RAST.CDS.824

47. Transport of D-Fructose via Uniport
   D-Fructose [extracellular space] <-> D-Fructose [cytosol]

48. Galactitol transport via PEP:Pyr PTS
   galactitol [extracellular space] + Phosphoenolpyruvate [cytosol] -> Galactitol 1-phosphate [cytosol] + Pyruvate [cytosol]
   Genes: ERR2221174.contigs.RAST.CDS.175 and unknown genes

49. D-galactose transport via ABC system, EC 3.6.3.17
   ATP [cytosol] + D-Galactose [extracellular space] + H2O [cytosol] -> ADP [cytosol] + D-Galactose [cytosol] + H+ [cytosol] + phosphate [cytosol]

50. D-glucosamine transport via PEP:Pyr PTS
   D-Glucosamine [extracellular space] + Phosphoenolpyruvate [cytosol] -> D-Glucosamine 6-phosphate [cytosol] + Pyruvate [cytosol]
   Genes: ERR2221174.contigs.RAST.CDS.175 and unknown gene

51. gbbtn[c] ABC transport
   ATP [cytosol] + gamma-butyrobetaine [extracellular space] + H2O [cytosol] -> ADP [cytosol] + gamma-butyrobetaine [cytosol] + H+ [cytosol] + phosphate [cytosol]
   Genes: ERR2221174.contigs.RAST.CDS.1700 and ERR2221174.contigs.RAST.CDS.1701 and ERR2221174.contigs.RAST.CDS.1701

52. D-glucose transport via ABC system, EC 3.6.3.17
   ATP [cytosol] + D-glucose [extracellular space] + H2O [cytosol] -> ADP [cytosol] + D-glucose [cytosol] + H+ [cytosol] + phosphate [cytosol]
   Genes: (ERR2221174.contigs.RAST.CDS.1103 and ERR2221174.contigs.RAST.CDS.1105 and ERR2221174.contigs.RAST.CDS.1104) or (ERR2221174.contigs.RAST.CDS.1101 or ERR2221174.contigs.RAST.CDS.1926)

53. D-glucose transport via PEP:Pyr PTS
   D-glucose [extracellular space] + Phosphoenolpyruvate [cytosol] -> D-Glucose 6-phosphate [cytosol] + Pyruvate [cytosol]
   Genes: unknown genes and ERR2221174.contigs.RAST.CDS.175) or (ERR2221174.contigs.RAST.CDS.1418 and ERR2221174.contigs.RAST.CDS.1418)

54. L-glutamine transport via ABC system, EC 3.6.3.21
   ATP [cytosol] + L-glutamine [extracellular space] + H2O [cytosol] -> ADP [cytosol] + L-glutamine [cytosol] + H+ [cytosol] + phosphate [cytosol]
   Genes: (ERR2221174.contigs.RAST.CDS.1060 or ERR2221174.contigs.RAST.CDS.1059 or ERR2221174.contigs.RAST.CDS.888) and ERR2221174.contigs.RAST.CDS.888 and (ERR2221174.contigs.RAST.CDS.558 or ERR2221174.contigs.RAST.CDS.889)

55. L-glutamate transport via proton symport, reversible
   L-glutamate [extracellular space] + H+ [extracellular space] <-> L-glutamate [cytosol] + H+ [cytosol]

56. Glycyl-L-asparagine transport via ABC system
   ATP [cytosol] + Glycyl-L-asparagine [extracellular space] + H2O [cytosol] -> ADP [cytosol] + Glycyl-L-asparagine [cytosol] + H+ [cytosol] + phosphate [cytosol]
   Genes: ERR2221174.contigs.RAST.CDS.712 or ERR2221174.contigs.RAST.CDS.714 or ERR2221174.contigs.RAST.CDS.713 or ERR2221174.contigs.RAST.CDS.716

57. Glycyl-L-aspartate transport via ABC system
   ATP [cytosol] + Glycyl-L-aspartate [extracellular space] + H2O [cytosol] -> ADP [cytosol] + Glycyl-L-aspartate [cytosol] + H+ [cytosol] + phosphate [cytosol]
   Genes: ERR2221174.contigs.RAST.CDS.712 or ERR2221174.contigs.RAST.CDS.714 or ERR2221174.contigs.RAST.CDS.713 or ERR2221174.contigs.RAST.CDS.716

58. Glycine betaine transport via ABC system
   ATP [cytosol] + glycine betaine [extracellular space] + H2O [cytosol] -> ADP [cytosol] + glycine betaine [cytosol] + H+ [cytosol] + phosphate [cytosol]
   Genes: (ERR2221174.contigs.RAST.CDS.1701 and ERR2221174.contigs.RAST.CDS.1700 and ERR2221174.contigs.RAST.CDS.1701) or ERR2221174.contigs.RAST.CDS.1667 or ERR2221174.contigs.RAST.CDS.1668 or ERR2221174.contigs.RAST.CDS.1700

59. Gly-Cys ABC transporter
   ATP [cytosol] + Gly-Cys [extracellular space] + H2O [cytosol] -> ADP [cytosol] + Gly-Cys [cytosol] + H+ [cytosol] + phosphate [cytosol]
   Genes: ERR2221174.contigs.RAST.CDS.712 or ERR2221174.contigs.RAST.CDS.714 or ERR2221174.contigs.RAST.CDS.713 or ERR2221174.contigs.RAST.CDS.716

60. Glycyl-L-glutamine transport via ABC system
   ATP [cytosol] + Glycyl-L-glutamine [extracellular space] + H2O [cytosol] -> ADP [cytosol] + Glycyl-L-glutamine [cytosol] + H+ [cytosol] + phosphate [cytosol]
   Genes: ERR2221174.contigs.RAST.CDS.712 or ERR2221174.contigs.RAST.CDS.714 or ERR2221174.contigs.RAST.CDS.713 or ERR2221174.contigs.RAST.CDS.716

61. Glycyl-L-glutamate transport via ABC system
   ATP [cytosol] + Glycyl-L-glutamate [extracellular space] + H2O [cytosol] -> ADP [cytosol] + Glycyl-L-glutamate [cytosol] + H+ [cytosol] + phosphate [cytosol]
   Genes: ERR2221174.contigs.RAST.CDS.712 or ERR2221174.contigs.RAST.CDS.714 or ERR2221174.contigs.RAST.CDS.713 or ERR2221174.contigs.RAST.CDS.716

62. Transport of Glycylleucine by the Apical Pept1 Amino Acid Transporters
   Glycylleucine [extracellular space] + H+ [extracellular space] -> Glycylleucine [cytosol] + H+ [cytosol]
   Genes: ERR2221174.contigs.RAST.CDS.712 or ERR2221174.contigs.RAST.CDS.714 or ERR2221174.contigs.RAST.CDS.713 or ERR2221174.contigs.RAST.CDS.716

63. Glycyl-L-methionine transport via ABC system
   ATP [cytosol] + Glycyl-L-methionine [extracellular space] + H2O [cytosol] -> ADP [cytosol] + Glycyl-L-methionine [cytosol] + H+ [cytosol] + phosphate [cytosol]
   Genes: ERR2221174.contigs.RAST.CDS.712 or ERR2221174.contigs.RAST.CDS.714 or ERR2221174.contigs.RAST.CDS.713 or ERR2221174.contigs.RAST.CDS.716

64. Glycyl-L-phenylalanine transport via ABC system
   ATP [cytosol] + Glycylphenylalanine [extracellular space] + H2O [cytosol] -> ADP [cytosol] + Glycylphenylalanine [cytosol] + H+ [cytosol] + phosphate [cytosol]
   Genes: ERR2221174.contigs.RAST.CDS.712 or ERR2221174.contigs.RAST.CDS.714 or ERR2221174.contigs.RAST.CDS.713 or ERR2221174.contigs.RAST.CDS.716

65. Glycyl-L-proline transport via ABC system
   ATP [cytosol] + Glycylproline [extracellular space] + H2O [cytosol] -> ADP [cytosol] + Glycylproline [cytosol] + H+ [cytosol] + phosphate [cytosol]
   Genes: ERR2221174.contigs.RAST.CDS.712 or ERR2221174.contigs.RAST.CDS.714 or ERR2221174.contigs.RAST.CDS.713 or ERR2221174.contigs.RAST.CDS.716

66. Glycyl-L-tyrosine transport via ABC system
   ATP [cytosol] + Glycyl-L-tyrosine [extracellular space] + H2O [cytosol] -> ADP [cytosol] + Glycyl-L-tyrosine [cytosol] + H+ [cytosol] + phosphate [cytosol]
   Genes: ERR2221174.contigs.RAST.CDS.712 or ERR2221174.contigs.RAST.CDS.714 or ERR2221174.contigs.RAST.CDS.713 or ERR2221174.contigs.RAST.CDS.716

67. Glycine Reversible Transport via Proton Symport
   Glycine [extracellular space] + H+ [extracellular space] <-> Glycine [cytosol] + H+ [cytosol]

68. Guanosine Transport in via Proton Symport Reversible
   Guanosine [extracellular space] + H+ [extracellular space] <-> Guanosine [cytosol] + H+ [cytosol]

69. guanine transport in via proton symport
   Guanine [extracellular space] + H+ [extracellular space] -> Guanine [cytosol] + H+ [cytosol]

70. H2O Transport via Diffusion
   H2O [extracellular space] <-> H2O [cytosol]

71. Heme transport via ABC system, EC 3.6.3.41
   ATP [cytosol] + H2O [cytosol] + Protoheme [extracellular space] -> ADP [cytosol] + H+ [cytosol] + Protoheme [cytosol] + phosphate [cytosol]

72. hexanesulfonate transport via ABC system
   ATP [cytosol] + H2O [cytosol] + hexanesulfonate [extracellular space] -> ADP [cytosol] + H+ [cytosol] + hexanesulfonate [cytosol] + phosphate [cytosol]
   Genes: ERR2221174.contigs.RAST.CDS.637 and unknown genes

73. Mercury (Hg+2) ABC transporter
   ATP [cytosol] + H2O [cytosol] + Hg2+ [cytosol] -> ADP [cytosol] + H+ [cytosol] + Hg2+ [extracellular space] + phosphate [cytosol]
   Genes: ERR2221174.contigs.RAST.CDS.1426

74. L-isoleucine transport via ABC system
   ATP [cytosol] + H2O [cytosol] + L-isoleucine [extracellular space] -> ADP [cytosol] + H+ [cytosol] + L-isoleucine [cytosol] + phosphate [cytosol]
   Genes: ERR2221174.contigs.RAST.CDS.2017 or ERR2221174.contigs.RAST.CDS.2019 or ERR2221174.contigs.RAST.CDS.2018 or ERR2221174.contigs.RAST.CDS.2020

75. Inulin import through ABC transport system
   ATP [cytosol] + H2O [cytosol] + Chicory inulin [extracellular space] -> ADP [cytosol] + H+ [cytosol] + Chicory inulin [cytosol] + phosphate [cytosol]

76. isethionate transport via ABC system
   ATP [cytosol] + H2O [cytosol] + Isethionic acid [extracellular space] -> ADP [cytosol] + H+ [cytosol] + Isethionic acid [cytosol] + phosphate [cytosol]
   Genes: unknown genes and ERR2221174.contigs.RAST.CDS.637

77. Lactose transport via PEP:Pyr PTS, EC 2.8.3.1
   Lactose [extracellular space] + Phosphoenolpyruvate [cytosol] -> Lactose 6-phosphate [cytosol] + Pyruvate [cytosol]
   Genes: ERR2221174.contigs.RAST.CDS.1854 or ERR2221174.contigs.RAST.CDS.1855 or ERR2221174.contigs.RAST.CDS.1854

78. L-cysteate transport via ABC system
   L-cysteate(1-) [extracellular space] + ATP [cytosol] + H2O [cytosol] -> L-cysteate(1-) [cytosol] + ADP [cytosol] + H+ [cytosol] + phosphate [cytosol]
   Genes: unknown genes and ERR2221174.contigs.RAST.CDS.637

79. L-leucine transport via ABC system
   ATP [cytosol] + H2O [cytosol] + L-leucine [extracellular space] -> ADP [cytosol] + H+ [cytosol] + L-leucine [cytosol] + phosphate [cytosol]
   Genes: ERR2221174.contigs.RAST.CDS.2017 or ERR2221174.contigs.RAST.CDS.2019 or ERR2221174.contigs.RAST.CDS.2018 or ERR2221174.contigs.RAST.CDS.2020 or ERR2221174.contigs.RAST.CDS.2021

80. L-lysine reversible transport via proton symport
   H+ [extracellular space] + L-lysine [extracellular space] <-> H+ [cytosol] + L-lysine [cytosol]

81. L-Lactate Reversible Transport via Proton Symport
   H+ [extracellular space] + L-lactate [extracellular space] <-> H+ [cytosol] + L-lactate [cytosol]

82. maltohexaose transport via ABC system
   ATP [cytosol] + H2O [cytosol] + Maltohexaose [extracellular space] -> ADP [cytosol] + H+ [cytosol] + Maltohexaose [cytosol] + phosphate [cytosol]
   Genes: ERR2221174.contigs.RAST.CDS.1924 or ERR2221174.contigs.RAST.CDS.1925 or ERR2221174.contigs.RAST.CDS.1923

83. Maltotriose transport via ABC system, EC 3.6.3
   ATP [cytosol] + H2O [cytosol] + maltotriose [extracellular space] -> ADP [cytosol] + H+ [cytosol] + maltotriose [cytosol] + phosphate [cytosol]
   Genes: ERR2221174.contigs.RAST.CDS.1925 and ERR2221174.contigs.RAST.CDS.1924 and unknown gene and ERR2221174.contigs.RAST.CDS.1923

84. maltose transport via ABC system, EC 3.6.3.19
   ATP [cytosol] + H2O [cytosol] + Maltose [extracellular space] -> ADP [cytosol] + H+ [cytosol] + Maltose [cytosol] + phosphate [cytosol]
   Genes: (ERR2221174.contigs.RAST.CDS.1104 and ERR2221174.contigs.RAST.CDS.1105 and ERR2221174.contigs.RAST.CDS.1103) or (ERR2221174.contigs.RAST.CDS.1926 or ERR2221174.contigs.RAST.CDS.1101) or (ERR2221174.contigs.RAST.CDS.1924 and ERR2221174.contigs.RAST.CDS.1925 and ERR2221174.contigs.RAST.CDS.1923)

85. maltose transport via PEP:Pyr PTS
   Maltose [extracellular space] + Phosphoenolpyruvate [cytosol] -> Maltose 6-phosphate [cytosol] + Pyruvate [cytosol]
   Genes: ERR2221174.contigs.RAST.CDS.1418 and unknown gene and ERR2221174.contigs.RAST.CDS.175 and ERR2221174.contigs.RAST.CDS.1418

86. mannotriose transport via ABC transporter
   ATP [cytosol] + H2O [cytosol] + mannotriose (beta-1,4) [extracellular space] -> ADP [cytosol] + H+ [cytosol] + mannotriose (beta-1,4) [cytosol] + phosphate [cytosol]

87. mannose transport via ABC transporter
   ATP [cytosol] + H2O [cytosol] + D-Mannose [extracellular space] -> ADP [cytosol] + H+ [cytosol] + D-Mannose [cytosol] + phosphate [cytosol]

88. D-mannose transport via PEP:Pyr PTS
   D-Mannose [extracellular space] + Phosphoenolpyruvate [cytosol] -> D-Mannose 6-phosphate [cytosol] + Pyruvate [cytosol]
   Genes: ERR2221174.contigs.RAST.CDS.987 or (ERR2221174.contigs.RAST.CDS.986 and unknown gene and ERR2221174.contigs.RAST.CDS.985 and ERR2221174.contigs.RAST.CDS.175 and (ERR2221174.contigs.RAST.CDS.985 or ERR2221174.contigs.RAST.CDS.817))

89. melibiose transport via ABC system (import)
   ATP [cytosol] + H2O [cytosol] + Melibiose [extracellular space] -> ADP [cytosol] + H+ [cytosol] + Melibiose [cytosol] + phosphate [cytosol]

90. L-methionyl-L-alanine transport via ABC system
   ATP [cytosol] + H2O [cytosol] + L-methionyl-L-alanine [extracellular space] -> ADP [cytosol] + H+ [cytosol] + L-methionyl-L-alanine [cytosol] + phosphate [cytosol]
   Genes: ERR2221174.contigs.RAST.CDS.712 or ERR2221174.contigs.RAST.CDS.714 or ERR2221174.contigs.RAST.CDS.713 or ERR2221174.contigs.RAST.CDS.716

91. D-methionine transport via ABC system
   ATP [cytosol] + H2O [cytosol] + D-Methionine [extracellular space] -> ADP [cytosol] + H+ [cytosol] + D-Methionine [cytosol] + phosphate [cytosol]
   Genes: unknown gene and ERR2221174.contigs.RAST.CDS.1329 and ERR2221174.contigs.RAST.CDS.1326

92. L-methionine S-oxide transport via ABC system
   ATP [cytosol] + H2O [cytosol] + L-Methionine Sulfoxide [extracellular space] -> ADP [cytosol] + H+ [cytosol] + L-Methionine Sulfoxide [cytosol] + phosphate [cytosol]
   Genes: ERR2221174.contigs.RAST.CDS.1329 and ERR2221174.contigs.RAST.CDS.1326 and unknown gene

93. L-methionine R-oxide transport via ABC system
   ATP [cytosol] + H2O [cytosol] + L-methionine-R-sulfoxide [extracellular space] -> ADP [cytosol] + H+ [cytosol] + L-methionine-R-sulfoxide [cytosol] + phosphate [cytosol]
   Genes: ERR2221174.contigs.RAST.CDS.1326 and ERR2221174.contigs.RAST.CDS.1329 and unknown gene

94. L-methionine transport via ABC system
   ATP [cytosol] + H2O [cytosol] + L-methionine [extracellular space] -> ADP [cytosol] + H+ [cytosol] + L-methionine [cytosol] + phosphate [cytosol]
   Genes: unknown gene and ERR2221174.contigs.RAST.CDS.1329 and ERR2221174.contigs.RAST.CDS.1326

95. Menaquinone secretion (menaquinone 7)
   Menaquinone 7 [extracellular space] -> Menaquinone 7 [cytosol]

96. mannitol transport via PEP:Pyr PTS
   D-Mannitol [extracellular space] + Phosphoenolpyruvate [cytosol] -> D-Mannitol 1-phosphate [cytosol] + Pyruvate [cytosol]
   Genes: ERR2221174.contigs.RAST.CDS.1586 and ERR2221174.contigs.RAST.CDS.1586 and ERR2221174.contigs.RAST.CDS.1588 and ERR2221174.contigs.RAST.CDS.175 and unknown gene

97. manganese transport via ABC system, EC 3.6.3.35
   ATP [cytosol] + H2O [cytosol] + Mn2+ [extracellular space] -> ADP [cytosol] + H+ [cytosol] + Mn2+ [cytosol] + phosphate [cytosol]
   Genes: ERR2221174.contigs.RAST.CDS.281 and ERR2221174.contigs.RAST.CDS.279 and ERR2221174.contigs.RAST.CDS.280 and unknown gene

98. manganese transport in via proton symport
   H+ [extracellular space] + Mn2+ [extracellular space] -> H+ [cytosol] + Mn2+ [cytosol]
   Genes: ERR2221174.contigs.RAST.CDS.923

99. MOPS transport via ABC system
   ATP [cytosol] + H2O [cytosol] + 3-(n-Morpholino)Propanesulfonic Acid [extracellular space] -> ADP [cytosol] + H+ [cytosol] + 3-(n-Morpholino)Propanesulfonic Acid [cytosol] + phosphate [cytosol]
   Genes: ERR2221174.contigs.RAST.CDS.637 and unknown genes

100. methanesulfonate transport via ABC system (periplasm)
   ATP [cytosol] + H2O [cytosol] + methanesulfonate [extracellular space] -> ADP [cytosol] + H+ [cytosol] + methanesulfonate [cytosol] + phosphate [cytosol]
   Genes: unknown genes and ERR2221174.contigs.RAST.CDS.637

101. Nicotinamide transport by proton symport reversible
   H+ [cytosol] + Nicotinamide [cytosol] <-> H+ [extracellular space] + Nicotinamide [extracellular space]

102. Transport of Ammonium ion, EC 3.2.1.18
   Ammonium [extracellular space] <-> Ammonium [cytosol]

103. NMN permease
   NMN [extracellular space] -> NMN [cytosol]
   Genes: ERR2221174.contigs.RAST.CDS.1049

104. O2 transport in via diffusion
   O2 [extracellular space] -> O2 [cytosol]

105. Octadecanoate transport via proton symport
   H+ [extracellular space] + octadecanoate (n-C18:0) [extracellular space] -> H+ [cytosol] + octadecanoate (n-C18:0) [cytosol]

106. Lead (Pb+2) ABC transporter
   ATP [cytosol] + H2O [cytosol] + Lead [cytosol] -> ADP [cytosol] + H+ [cytosol] + Lead [extracellular space] + phosphate [cytosol]
   Genes: ERR2221174.contigs.RAST.CDS.1426

107. L-phenylalanine reversible transport via proton symport
   H+ [extracellular space] + L-phenylalanine [extracellular space] <-> H+ [cytosol] + L-phenylalanine [cytosol]

108. phosphate transport via ABC system, EC 3.6.3.27
   ATP [cytosol] + H2O [cytosol] + phosphate [extracellular space] -> ADP [cytosol] + H+ [cytosol] + 2 phosphate [cytosol]
   Genes: ERR2221174.contigs.RAST.CDS.1629 and ERR2221174.contigs.RAST.CDS.1628 and (ERR2221174.contigs.RAST.CDS.1631 or ERR2221174.contigs.RAST.CDS.1632) and ERR2221174.contigs.RAST.CDS.1630

109. Pantothenate transport via ECF transporter
   ATP [cytosol] + H2O [cytosol] + (R)-Pantothenate [extracellular space] -> ADP [cytosol] + H+ [cytosol] + phosphate [cytosol] + (R)-Pantothenate [cytosol]

110. L-proline transport via ABC system
   ATP [cytosol] + H2O [cytosol] + L-proline [extracellular space] -> ADP [cytosol] + H+ [cytosol] + phosphate [cytosol] + L-proline [cytosol]
   Genes: ERR2221174.contigs.RAST.CDS.1667 or ERR2221174.contigs.RAST.CDS.1668

111. Putrescine-ABC transport, EC 3.6.3.31
   ATP [cytosol] + H2O [cytosol] + Putrescine [extracellular space] -> ADP [cytosol] + H+ [cytosol] + phosphate [cytosol] + Putrescine [cytosol]
   Genes: unknown gene and ERR2221174.contigs.RAST.CDS.1024 and ERR2221174.contigs.RAST.CDS.1023 and unknown genes and ERR2221174.contigs.RAST.CDS.1022 and ERR2221174.contigs.RAST.CDS.1025

112. Pyridoxamine transport via ECF transporter
   ATP [cytosol] + H2O [cytosol] + Pyridoxamine [extracellular space] -> ADP [cytosol] + H+ [cytosol] + phosphate [cytosol] + Pyridoxamine [cytosol]

113. raffinose transport via ABC system (import)
   ATP [cytosol] + H2O [cytosol] + Raffinose [extracellular space] -> ADP [cytosol] + H+ [cytosol] + phosphate [cytosol] + Raffinose [cytosol]

114. riboflavin transport in via proton symport reversible
   H+ [extracellular space] + Riboflavin [extracellular space] <-> H+ [cytosol] + Riboflavin [cytosol]
   Genes: ERR2221174.contigs.RAST.CDS.430

115. salicin transport via PEP:Pyr PTS
   Phosphoenolpyruvate [cytosol] + Salicin [extracellular space] -> Pyruvate [cytosol] + Salicin 6-phosphate [cytosol]
   Genes: ERR2221174.contigs.RAST.CDS.1020 and unknown gene and ERR2221174.contigs.RAST.CDS.1020 and ERR2221174.contigs.RAST.CDS.1020 and ERR2221174.contigs.RAST.CDS.175

116. D sorbitol transport via PEPPyr PTS
   Phosphoenolpyruvate [cytosol] + D-glucitol [extracellular space] -> Pyruvate [cytosol] + D-Sorbitol 6-phosphate [cytosol]
   Genes: ERR2221174.contigs.RAST.CDS.660 and ERR2221174.contigs.RAST.CDS.175 and ERR2221174.contigs.RAST.CDS.661 and unknown gene and ERR2221174.contigs.RAST.CDS.662

117. D sorbitol transport in via proton symport
   H+ [extracellular space] + D-glucitol [extracellular space] <-> H+ [cytosol] + D-glucitol [cytosol]

118. L-serine reversible transport via proton symport
   H+ [extracellular space] + L-serine [extracellular space] <-> H+ [cytosol] + L-serine [cytosol]

119. sulfate transport in via proton symport
   H+ [extracellular space] + sulfate [extracellular space] <-> H+ [cytosol] + sulfate [cytosol]

120. spermidine transport via ABC system, EC 3.6.3.31
   ATP [cytosol] + H2O [cytosol] + Spermidine [extracellular space] -> ADP [cytosol] + H+ [cytosol] + phosphate [cytosol] + Spermidine [cytosol]
   Genes: ERR2221174.contigs.RAST.CDS.1022 and ERR2221174.contigs.RAST.CDS.1025 and ERR2221174.contigs.RAST.CDS.1023 and unknown genes and ERR2221174.contigs.RAST.CDS.1024

121. Succinate transport via diffusion
   Succinate [cytosol] <-> Succinate [extracellular space]

122. sucrose transport via PEP:Pyr PTS, EC 2.7.1.69
   Phosphoenolpyruvate [cytosol] + Sucrose [extracellular space] -> Pyruvate [cytosol] + Sucrose 6-phosphate [cytosol]
   Genes: unknown gene and ERR2221174.contigs.RAST.CDS.953 and ERR2221174.contigs.RAST.CDS.175 and ERR2221174.contigs.RAST.CDS.953

123. sulfoacetate transport via ABC system
   ATP [cytosol] + H2O [cytosol] + sulfoacetate [extracellular space] -> ADP [cytosol] + H+ [cytosol] + phosphate [cytosol] + sulfoacetate [cytosol]
   Genes: unknown gene and ERR2221174.contigs.RAST.CDS.637 and unknown gene

124. taurine transport via ABC system, EC 3.6.3.36
   ATP [cytosol] + H2O [cytosol] + Taurine [extracellular space] -> ADP [cytosol] + H+ [cytosol] + phosphate [cytosol] + Taurine [cytosol]
   Genes: unknown genes and ERR2221174.contigs.RAST.CDS.637

125. Thiamine Transport in via Proton Antiport
   H+ [cytosol] + Thiamin [extracellular space] <-> H+ [extracellular space] + Thiamin [cytosol]

126. L-threonine reversible transport via proton symport
   H+ [extracellular space] + L-threonine [extracellular space] <-> H+ [cytosol] + L-threonine [cytosol]

127. trehalose transport via PEP:Pyr PTS, EC 2.7.1.69
   Phosphoenolpyruvate [cytosol] + Trehalose [extracellular space] -> Pyruvate [cytosol] + alpha,alpha-Trehalose 6-phosphate [cytosol]
   Genes: ERR2221174.contigs.RAST.CDS.175 and ERR2221174.contigs.RAST.CDS.1411 and ERR2221174.contigs.RAST.CDS.1411 and unknown gene

128. L-tryptophan reversible transport via proton symport
   H+ [extracellular space] + L-tryptophan [extracellular space] <-> H+ [cytosol] + L-tryptophan [cytosol]

129. L-tyrosine reversible transport via proton symport
   H+ [extracellular space] + L-tyrosine [extracellular space] <-> H+ [cytosol] + L-tyrosine [cytosol]

130. uracil transport in via proton symport reversible
   H+ [extracellular space] + uracil [extracellular space] <-> H+ [cytosol] + uracil [cytosol]
   Genes: ERR2221174.contigs.RAST.CDS.838

131. L-valine transport via ABC system
   ATP [cytosol] + H2O [cytosol] + L-valine [extracellular space] -> ADP [cytosol] + H+ [cytosol] + phosphate [cytosol] + L-valine [cytosol]
   Genes: ERR2221174.contigs.RAST.CDS.2017 or ERR2221174.contigs.RAST.CDS.2019 or ERR2221174.contigs.RAST.CDS.2018 or ERR2221174.contigs.RAST.CDS.2020

132. D-xylitol transport via ABC system
   ATP [cytosol] + H2O [cytosol] + xylitol [extracellular space] -> ADP [cytosol] + H+ [cytosol] + phosphate [cytosol] + xylitol [cytosol]

133. zinc transport via ABC system, EC 3.6.3.5
   ATP [cytosol] + H2O [cytosol] + Zinc [extracellular space] -> ADP [cytosol] + H+ [cytosol] + phosphate [cytosol] + Zinc [cytosol]
   Genes: (ERR2221174.contigs.RAST.CDS.1225 or ERR2221174.contigs.RAST.CDS.447) and ERR2221174.contigs.RAST.CDS.1226 and unknown gene

134. Major Facilitator(MFS) TCDB:2.A.1.14.6
   Chloride [extracellular space] <-> Chloride [cytosol]
   Genes: ERR2221174.contigs.RAST.CDS.74 or ERR2221174.contigs.RAST.CDS.75

135. Copper transport via ABC system, EC 3.6.3.4
   ATP [cytosol] + Cu2+ [extracellular space] + H2O [cytosol] -> ADP [cytosol] + Cu2+ [cytosol] + H+ [cytosol] + phosphate [cytosol]
   Genes: ERR2221174.contigs.RAST.CDS.451 or ERR2221174.contigs.RAST.CDS.1426

136. Copper export via ATPase, EC 3.6.3, 3.6.3.4
   ATP [cytosol] + Cu2+ [cytosol] + H2O [cytosol] -> ADP [cytosol] + Cu2+ [extracellular space] + H+ [cytosol] + phosphate [cytosol]
   Genes: ERR2221174.contigs.RAST.CDS.451 or ERR2221174.contigs.RAST.CDS.1426

137. potassium transport via uniport reversible (facilitated diffusion)
   potassium [extracellular space] <-> potassium [cytosol]

138. potassium proton antiporter irreversible
   H+ [extracellular space] + potassium [cytosol] -> H+ [cytosol] + potassium [extracellular space]
   Genes: ERR2221174.contigs.RAST.CDS.390 or (ERR2221174.contigs.RAST.CDS.391 or ERR2221174.contigs.RAST.CDS.1917 or ERR2221174.contigs.RAST.CDS.1918)

139. magnesium transport via ABC system, EC 3.6.3.2
   ATP [cytosol] + H2O [cytosol] + magnesium [extracellular space] -> ADP [cytosol] + H+ [cytosol] + magnesium [cytosol] + phosphate [cytosol]

140. magnesium transport in/out via permease (no H+)
   magnesium [cytosol] <-> magnesium [extracellular space]
   Genes: ERR2221174.contigs.RAST.CDS.963

Genes: ERR2221174.contigs.RAST.CDS.175, ERR2221174.contigs.RAST.CDS.712, ERR2221174.contigs.RAST.CDS.714, ERR2221174.contigs.RAST.CDS.713, ERR2221174.contigs.RAST.CDS.716, ERR2221174.contigs.RAST.CDS.1020, ERR2221174.contigs.RAST.CDS.1104, ERR2221174.contigs.RAST.CDS.1105, ERR2221174.contigs.RAST.CDS.1103, ERR2221174.contigs.RAST.CDS.1101, ERR2221174.contigs.RAST.CDS.1926, ERR2221174.contigs.RAST.CDS.1701, ERR2221174.contigs.RAST.CDS.1700, ERR2221174.contigs.RAST.CDS.218, ERR2221174.contigs.RAST.CDS.637, ERR2221174.contigs.RAST.CDS.1426, ERR2221174.contigs.RAST.CDS.1950, ERR2221174.contigs.RAST.CDS.1952, ERR2221174.contigs.RAST.CDS.1954, ERR2221174.contigs.RAST.CDS.1486, ERR2221174.contigs.RAST.CDS.1484, ERR2221174.contigs.RAST.CDS.1483, ERR2221174.contigs.RAST.CDS.1485, ERR2221174.contigs.RAST.CDS.963, ERR2221174.contigs.RAST.CDS.1205, ERR2221174.contigs.RAST.CDS.1325, ERR2221174.contigs.RAST.CDS.451, ERR2221174.contigs.RAST.CDS.560, ERR2221174.contigs.RAST.CDS.1004, ERR2221174.contigs.RAST.CDS.1005, ERR2221174.contigs.RAST.CDS.824, ERR2221174.contigs.RAST.CDS.1418, ERR2221174.contigs.RAST.CDS.1060, ERR2221174.contigs.RAST.CDS.1059, ERR2221174.contigs.RAST.CDS.888, ERR2221174.contigs.RAST.CDS.558, ERR2221174.contigs.RAST.CDS.889, ERR2221174.contigs.RAST.CDS.1667, ERR2221174.contigs.RAST.CDS.1668, ERR2221174.contigs.RAST.CDS.2017, ERR2221174.contigs.RAST.CDS.2019, ERR2221174.contigs.RAST.CDS.2018, ERR2221174.contigs.RAST.CDS.2020, ERR2221174.contigs.RAST.CDS.390, ERR2221174.contigs.RAST.CDS.391, ERR2221174.contigs.RAST.CDS.1917, ERR2221174.contigs.RAST.CDS.1918, ERR2221174.contigs.RAST.CDS.1854, ERR2221174.contigs.RAST.CDS.1855, ERR2221174.contigs.RAST.CDS.2021, ERR2221174.contigs.RAST.CDS.1924, ERR2221174.contigs.RAST.CDS.1925, ERR2221174.contigs.RAST.CDS.1923, ERR2221174.contigs.RAST.CDS.987, ERR2221174.contigs.RAST.CDS.986, ERR2221174.contigs.RAST.CDS.985, ERR2221174.contigs.RAST.CDS.817, ERR2221174.contigs.RAST.CDS.1329, ERR2221174.contigs.RAST.CDS.1326, ERR2221174.contigs.RAST.CDS.1586, ERR2221174.contigs.RAST.CDS.1588, ERR2221174.contigs.RAST.CDS.281, ERR2221174.contigs.RAST.CDS.279, ERR2221174.contigs.RAST.CDS.280, ERR2221174.contigs.RAST.CDS.923, ERR2221174.contigs.RAST.CDS.1049, ERR2221174.contigs.RAST.CDS.1629, ERR2221174.contigs.RAST.CDS.1628, ERR2221174.contigs.RAST.CDS.1631, ERR2221174.contigs.RAST.CDS.1632, ERR2221174.contigs.RAST.CDS.1630, ERR2221174.contigs.RAST.CDS.1024, ERR2221174.contigs.RAST.CDS.1023, ERR2221174.contigs.RAST.CDS.1022, ERR2221174.contigs.RAST.CDS.1025, ERR2221174.contigs.RAST.CDS.430, ERR2221174.contigs.RAST.CDS.660, ERR2221174.contigs.RAST.CDS.661, ERR2221174.contigs.RAST.CDS.662, ERR2221174.contigs.RAST.CDS.953, ERR2221174.contigs.RAST.CDS.1411, ERR2221174.contigs.RAST.CDS.838, ERR2221174.contigs.RAST.CDS.1225, ERR2221174.contigs.RAST.CDS.447, ERR2221174.contigs.RAST.CDS.1226, ERR2221174.contigs.RAST.CDS.74, ERR2221174.contigs.RAST.CDS.75